L-arginine biosynthesis in Brucella rhizosphaerae

Class: Amino-acid biosynthesis. Proteins placed by automatic annotation (unreviewed entries).

Sub-pathway: N(2)-acetyl-L-ornithine from L-glutamate
Step 1 of 4: amino-acid N-acetyltransferase (EC 2.3.1.1); glutamate N-acetyltransferase (EC 2.3.1.35). Genes: argJ (CEV32_1709, A0A256F4D4)
  L-glutamate + acetyl-CoA = N-acetyl-L-glutamate + CoA + H(+) [RHEA:24292]
  N(2)-acetyl-L-ornithine + L-glutamate = N-acetyl-L-glutamate + L-ornithine [RHEA:15349]
Step 2 of 4: acetylglutamate kinase (EC 2.7.2.8). Genes: argB (CEV32_1287, A0A256FA62)
  N-acetyl-L-glutamate + ATP = N-acetyl-L-glutamyl 5-phosphate + ADP [RHEA:14629]
Step 3 of 4: N-acetyl-gamma-glutamyl-phosphate reductase (EC 1.2.1.38). Genes: argC (CEV32_0152, A0A256FHL6)
  N-acetyl-L-glutamate 5-semialdehyde + phosphate + NADP(+) = N-acetyl-L-glutamyl 5-phosphate + NADPH + H(+) [RHEA:21588]
Step 4 of 4: acetylornithine transaminase (EC 2.6.1.11). Genes: argD (CEV32_2367, A0A256F5B0)
  N(2)-acetyl-L-ornithine + 2-oxoglutarate = N-acetyl-L-glutamate 5-semialdehyde + L-glutamate [RHEA:18049]

Sub-pathway: carbamoyl phosphate from bicarbonate
Step 1 of 1: carbamoyl-phosphate synthase (glutamine-hydrolyzing) (EC 6.3.5.5). Genes: carA (CEV32_0992, A0A256FD68)
  hydrogencarbonate + L-glutamine + 2 ATP + H2O = carbamoyl phosphate + L-glutamate + 2 ADP + phosphate + 2 H(+) [RHEA:18633]
  L-glutamine + H2O = L-glutamate + NH4(+) [RHEA:15889]
Step 1 of 1: carbamoyl-phosphate synthase (glutamine-hydrolyzing) (EC 6.3.5.5); carbamoyl-phosphate synthase (ammonia) (EC 6.3.4.16). Genes: carB (CEV32_0996, A0A256FEE6)
  hydrogencarbonate + L-glutamine + 2 ATP + H2O = carbamoyl phosphate + L-glutamate + 2 ADP + phosphate + 2 H(+) [RHEA:18633]
  hydrogencarbonate + NH4(+) + 2 ATP = carbamoyl phosphate + 2 ADP + phosphate + 2 H(+) [RHEA:18029]

Sub-pathway: L-arginine from L-ornithine and carbamoyl phosphate
Step 2 of 3: argininosuccinate synthase (EC 6.3.4.5). Genes: argG (CEV32_2124, A0A256F4I7)
  L-citrulline + L-aspartate + ATP = 2-(N(omega)-L-arginino)succinate + AMP + diphosphate + H(+) [RHEA:10932]
Step 3 of 3: argininosuccinate lyase (EC 4.3.2.1). Genes: argH (CEV32_1738, A0A256F364), argH (CEV32_1404, A0A256F9X9)
  2-(N(omega)-L-arginino)succinate = fumarate + L-arginine [RHEA:24020]
